# Q5ZCA6
Organism: Oryza sativa Japonica Group

Ligands in cell-cell communication lists:
- Os01g0382400: listed by PlantPhoneDB; from orthologs
- Q7F2P0: listed by PlantPhoneDB; from orthologs